MapMan bin: Solute transport > carrier-mediated transport > ZIP family > metal cation transporter (IAR)
Species: Marchantia polymorpha
Database: MapMan bin assignment (PLAZA 5.0)
Identifier: 24.2.11.3
Parent bin: Solute transport > carrier-mediated transport > ZIP family

Genes assigned to this bin (2):
- Mapoly0096s0003
- Mapoly0096s0004
